Organism: Bradyrhizobium pachyrhizi. Proteins placed by automatic annotation (unreviewed entries).

Sub-pathway: isopentenyl diphosphate from 1-deoxy-D-xylulose 5-phosphate
Step 1 of 6: 1-deoxy-D-xylulose-5-phosphate reductoisomerase (EC 1.1.1.267). Genes: dxr (GPL21_03935, A0A844SJZ6)
  2-C-methyl-D-erythritol 4-phosphate + NADP(+) = 1-deoxy-D-xylulose 5-phosphate + NADPH + H(+) [RHEA:13717]
Step 3 of 6: 4-(cytidine 5'-diphospho)-2-C-methyl-D-erythritol kinase (EC 2.7.1.148). Genes: ispE (GPL21_00715, A0A844SI69)
  4-CDP-2-C-methyl-D-erythritol + ATP = 4-CDP-2-C-methyl-D-erythritol 2-phosphate + ADP + H(+) [RHEA:18437]
Step 4 of 6: 2-C-methyl-D-erythritol 2,4-cyclodiphosphate synthase (EC 4.6.1.12); 2-C-methyl-D-erythritol 4-phosphate cytidylyltransferase (EC 2.7.7.60). Genes: ispDF (GPL21_04590, A0A844SMX6)
  4-CDP-2-C-methyl-D-erythritol 2-phosphate = 2-C-methyl-D-erythritol 2,4-cyclic diphosphate + CMP [RHEA:23864]
  2-C-methyl-D-erythritol 4-phosphate + CTP + H(+) = 4-CDP-2-C-methyl-D-erythritol + diphosphate [RHEA:13429]
Step 5 of 6: (E)-4-hydroxy-3-methylbut-2-enyl-diphosphate synthase (flavodoxin) (EC 1.17.7.3). Genes: ispG (GPL21_26765, A0A844STF5)
  (2E)-4-hydroxy-3-methylbut-2-enyl diphosphate + oxidized [flavodoxin] + H2O + 2 H(+) = 2-C-methyl-D-erythritol 2,4-cyclic diphosphate + reduced [flavodoxin] [RHEA:43604]
Step 6 of 6: 4-hydroxy-3-methylbut-2-enyl diphosphate reductase (EC 1.17.7.4). Genes: ispH (GPL21_21550, A0A844SL08), ispH (GPL21_34225, A0A844T234)
  dimethylallyl diphosphate + 2 oxidized [2Fe-2S]-[ferredoxin] + H2O = (2E)-4-hydroxy-3-methylbut-2-enyl diphosphate + 2 reduced [2Fe-2S]-[ferredoxin] + 2 H(+) [RHEA:24825]
  isopentenyl diphosphate + 2 oxidized [2Fe-2S]-[ferredoxin] + H2O = (2E)-4-hydroxy-3-methylbut-2-enyl diphosphate + 2 reduced [2Fe-2S]-[ferredoxin] + 2 H(+) [RHEA:24488]

Pathway: isopentenyl diphosphate biosynthesis via DXP pathway (isoprenoid biosynthesis) in Bradyrhizobium pachyrhizi.
